A KEGG organism pathway
Organism: Entomospira culicis (Prokaryotes > Bacteria > Spirochaetota > Entomospira)
Projected from a reference pathway through KEGG orthologs, so not all of it need apply to this organism.
Only part of this genome's gene assignments is listed here.

Genes:
PVA46_06770: DNA-directed RNA polymerase subunit alpha [K03040; EC 2.7.7.6]
rpoB (PVA46_07265): DNA-directed RNA polymerase subunit beta [K03043; EC 2.7.7.6]
rpoC (PVA46_07260): DNA-directed RNA polymerase subunit beta' [K03046; EC 2.7.7.6]
rpoZ (PVA46_00470): DNA-directed RNA polymerase subunit omega [K03060; EC 2.7.7.6]

Name of this pathway: RNA polymerase - Entomospira culicis
KEGG pathway ecul03020
Class: Genetic Information Processing > Transcription
